One subsystem of Gut microbiome atlas model msp_1024, a genome-scale metabolic model of uncultured Selenomonadales bacterium RUG048 (metagenomic species pangenome msp_1024): 6 reactions.
The model file names no subsystems; reactions are grouped by the subsystem or pathway that their identifiers have in BiGG, VMH, KEGG or MetaCyc, so a group may be only a fragment of its pathway.

1. Ammonia:(acceptor) oxidoreductase, EC 1.7.1.10, 1.7.99.1
   NADH + 2 H+ + Hydroxylamine → H2O + NAD + NH3  (cytosol)

2. ATP:carbamate phosphotransferase, EC 2.7.2.2
   ADP + Carbamoylphosphate → ATP + H+ + Carbamate  (cytosol)

3. Nitrite:ferredoxin oxidoreductase, EC 1.7.7.2
   2 H+ + Nitrate + 2 Reducedferredoxin → H2O + Nitrite + 2 Oxidizedferredoxin  (cytosol)

4. reduced ferredoxin:dinitrogen oxidoreductase (ATP-hydrolysing), EC 1.18.6.1
   16 H2O + 16 ATP + N2 + 8 Reducedferredoxin ⇌ 16 ADP + 16 Phosphate + 2 NH3 + 6 H+ + 8 Oxidizedferredoxin + H2  (cytosol)

5. ammonium-hydroxide:NADP+ oxidoreductase, EC 1.7.1.4
   H2O + 3 NAD + NH4OH → 3 NADH + 3 H+ + Nitrite  (cytosol)

6. ethylnitronate:oxygen 2-oxidoreductase (nitrite-forming), EC 1.13.12.16
   O2 + FMNH2 + Ethylnitronate → H2O + FMN + Acetaldehyde + Nitrite  (cytosol)

Subsystem: Nitrogen metabolism